Gut microbiome atlas model msp_0476, a genome-scale metabolic model of Muribaculaceae bacterium sp5 (metagenomic species pangenome msp_0476): subsystems with one or two reactions
The model file names no subsystems; reactions are grouped by the subsystem or pathway that their identifiers have in BiGG, VMH, KEGG or MetaCyc, so a group may be only a fragment of its pathway.

nylon-6 oligomer degradation
- H2O + N-(6-Aminohexanoyl)-6-aminohexanoate <-> 2 Epsilcapramine in the cytosol. N-(6-Aminohexanoyl)-6-aminohexanoate amidohydrolase (EC 3.5.1.46), no gene assigned.

pyruvate fermentation to acetate and lactate I
- NAD + CoA + Pyruvate -> NADH + CO2 + Acetyl-CoA in the cytosol. pyruvate:NAD+ 2-oxidoreductase (CoA-acetylating) (EC 1.2.4.1, 1.8.1.4, 2.3.1.12, 1.2.1.51), no gene assigned.

Taurine and hypotaurine metabolism
- Phosphate + Acetyl-CoA + H+ <-> CoA + Acetylphosphate in the cytosol. Acetyl-CoA:orthophosphate acetyltransferase (EC 2.3.1.8), no gene assigned.
- ADP + Acetylphosphate -> ATP + Acetate + H+ in the cytosol. ATP:acetate phosphotransferase (EC 2.7.2.1, 2.7.2.15), no gene assigned.

superoxide radicals degradation
- 2 O2- -> O2 + H2O2 in the cytosol. Superoxide:superoxide oxidoreductase (EC 1.15.1.1), no gene assigned.

glucose and glucose-1-phosphate degradation
- H2O + Glucose-1-phosphate -> Phosphate + D-Glucose + H+ in the cytosol. D-Glucose-1-phosphate phosphohydrolase (EC 3.1.3.10), no gene assigned.

Carbon fixation pathways in prokaryotes
- Acetyl-CoA + Oxaloacetate -> (3S)-Citryl-CoA in the cytosol. (3S)-Citryl-CoA oxaloacetate-lyase (EC 4.1.3.34), no gene assigned.

D-Alanine metabolism
- L-Alanine <-> D-Alanine in the cytosol. L-Alanine racemase (EC 5.1.1.1), no gene assigned.
- ATP + 2 D-Alanine -> ADP + Phosphate + H+ + Ala-Ala in the cytosol. D-AlanineD-Alanine ligase (ADP-forming) (EC 6.3.2.4), no gene assigned.

superpathway of chorismate metabolism
- H2O + GTP -> Formate + H+ + 7,8-Dihydroneopterin 3'-triphosphate in the cytosol. GTP 7,8-8,9-dihydrolase (EC 3.5.4.16), no gene assigned.

Sulfur metabolism
- H2O + 3-phosphoadenylylsulfate -> Phosphate + H+ + APS in the cytosol. 3'-Phospho-5'-adenylyl sulfate 3'(2')-phosphohydrolase (EC 3.1.3.7), no gene assigned.
- H2O + O2 + S -> H+ + Sulfite in the cytosol. Sulfur:oxygen oxidoreductase (EC 1.13.11.18), no gene assigned.

guaiacol biosynthesis
- S-Adenosyl-L-methionine + Catechol -> S-Adenosyl-homocysteine + H+ + Guaiacol in the cytosol. S-Adenosyl-L-methionine:catechol O-methyltransferase (EC 2.1.1.6), no gene assigned.

choline-O-sulfate degradation
- H2O + Choline sulfate -> Sulfate + H+ + Choline in the cytosol. Choline sulfate sulfohydrolase (EC 3.1.6.6), no gene assigned.

Synthesis and degradation of ketone bodies
- HMG-CoA <-> Acetyl-CoA + Acetoacetate in the cytosol. (S)-3-Hydroxy-3-methylglutaryl-CoA acetoacetate-lyase (EC 4.1.3.4), no gene assigned.

superpathway of (Kdo)2-lipid A biosynthesis
- D-Arabinose5-phosphate <-> D-Ribulose5-phosphate in the cytosol. D-Arabinose-5-phosphate ketol-isomerase (EC 5.3.1.13), no gene assigned.

sedoheptulose bisphosphate bypass
- ATP + Sedoheptulose7-phosphate -> ADP + Sedoheptulose 1,7-bisphosphate in the cytosol. ATP:Sedoheptulose 7-phosphate 1-phosphotransferase (EC 2.7.1.11), no gene assigned.

L-lysine biosynthesis I
- Pyruvate + L-Aspartate4-semialdehyde -> 2 H2O + H+ + Dihydrodipicolinate in the cytosol. L-Aspartate-4-semialdehyde hydro-lyase (adding pyruvate and (EC 4.2.1.52), no gene assigned.

Cyanoamino acid metabolism
- H2O + (R)-Amygdalin -> D-Glucose + (R)-Prunasin in the cytosol. amygdalin beta-glucosidase (EC 3.2.1.117), no gene assigned.
- H2O + (R)-Prunasin -> D-Glucose + Mandelonitrile in the cytosol. (R)-Prunasin beta-D-glucohydrolase (EC 3.2.1.118), no gene assigned.

glycocholate metabolism (bacteria)
- NADH + H+ + 3alpha,12alpha-Dihydroxy-7-oxo-5beta-cholanate -> NAD + Cholate in the cytosol. 3alpha,7alpha,12alpha-Trihydroxy-5beta-cholanate:NAD+ (EC 1.1.1.159), no gene assigned.

catechol degradation to beta-ketoadipate
- Muconolactone <-> H+ + cis,cis-Muconate in the cytosol. 2,5-Dihydro-5-oxofuran-2-acetate lyase (decyclizing) (EC 5.5.1.1), no gene assigned.

D-Arginine and D-ornithine metabolism
- H2O + NADP + 2,4-Diaminopentanoate <-> NADPH + NH3 + H+ + 2-Amino-4-oxopentanoate in the cytosol. D-threo-2,4-diaminopentanoate:NADP+ oxidoreductase(phosphorylating) (EC 1.2.1.12, 1.4.1.12), no gene assigned.

lactose degradation II
- H2O + 3-Ketolactose -> beta-D-Glucose + 3-Keto-beta-D-galactose in the cytosol. 3-Ketolactose galactohydrolase (EC 3.2.1.23), no gene assigned.

Selenocompound metabolism
- H2O + Selenocystathionine -> NH3 + Pyruvate + Selenohomocysteine in the cytosol. Selenocystathionine L-homocysteine-lyase (deaminating) (EC 4.4.1.8), no gene assigned.
- 3 NADPH + 3 H+ + Selenite -> 3 H2O + 3 NADP + Selenide in the cytosol. Hydrogen selenide:NADP+ oxidoreductase (EC 1.8.1.-), no gene assigned.

Phenylpropanoid biosynthesis
- H2O + beta-D-Glucosyl-2-coumarinate -> D-Glucose + 2-Coumarinate in the cytosol. beta-D-Glucosyl-2-coumarinate glucohydrolase (EC 3.2.1.21), no gene assigned.
- S-Adenosyl-L-methionine + 5-Hydroxyferuloyl-CoA <-> S-Adenosyl-homocysteine + H+ + Sinapoyl-CoA in the cytosol. S-adenosyl-L-methionine:caffeoyl-CoA 3-O-methyltransferase (EC 2.1.1.104), no gene assigned.

Polycyclic aromatic hydrocarbon degradation
- NAD + Phthalate-4,5-cis-dihydrodiol -> NADH + H+ + 4,5-Dihydroxyphthalate in the cytosol. cis-4,5-dihydroxycyclohexa-1(6),2-diene-1,2-dicarboxylate:NAD+ (EC 1.3.1.64), no gene assigned.

Toluene degradation
- 4-Methylmuconolactone <-> H+ + 3-Methyl-cis,cis-muconate in the cytosol. 4-Methylmuconolactone lyase (decyclizing) (EC 5.5.1.1), no gene assigned.

Styrene degradation
- H2O + 2-Hydroxy-6-oxoocta-2,4,7-trienoate -> H+ + Acrylate + Oxopent-4-enoate in the cytosol. 2-Hydroxy-6-oxoocta-2,4,7-trienoate formylhydrolase (EC 3.7.1.9), no gene assigned.

Chlorocyclohexane and chlorobenzene degradation
- H+ + 3-Chloro-cis,cis-muconate <-> CO2 + Cl- + Protoanemonin in the cytosol. rxn03691 (EC 5.5.1.1), no gene assigned.

acetyl-CoA fermentation to butanoate II
- NADPH + H+ + Acetoacetyl-CoA -> NADP + 3-Hydroxybutanoyl-CoA in the cytosol. (S)-3-Hydroxybutanoyl-CoA:NADP+ oxidoreductase (EC 1.1.1.157), no gene assigned.

Butirosin and neomycin biosynthesis
- NADH + FMN + H+ -> NAD + FMNH2 in the cytosol. FMNH2:NAD+ oxidoreductase (EC 1.5.1.29), no gene assigned.
- NADPH + FMN + H+ -> NADP + FMNH2 in the cytosol. FMNH2:NADP+ oxidoreductase (EC 1.5.1.29), no gene assigned.

Xylene degradation
- H2O + 2-Hydroxy-5-methyl-cis,cis-muconic semialdehyde -> Formate + H+ + 2-Hydroxy-cis-hex-2,4-dienoate in the cytosol. 2-Hydroxy-5-methyl-cis,cis-muconic-semialdehyde formylhydrolase (EC 3.7.1.9), no gene assigned.

Biosynthesis of ansamycins
- ribose-5-phosphate + Aminofructose 6-phosphate -> Sedoheptulose7-phosphate + Iminoerythrose 4-phosphate in the cytosol. sedoheptulose-7-phosphate:D-glyceraldehyde-3-phosphate (EC 2.2.1.1), no gene assigned.

Naphthalene degradation
- NADH + H+ + 1-Naphthaldehyde -> NAD + 1-Naphthalenemethanol in the cytosol. alcohol:NAD+ oxidoreductase (EC 1.1.1.1), no gene assigned.
- NADH + H+ + 2-Naphthaldehyde -> NAD + (2-Naphthyl)methanol in the cytosol. alcohol:NAD+ oxidoreductase (EC 1.1.1.1), no gene assigned.

Caprolactam degradation
- FADH2 + 5-Carboxy-2-pentenoyl-CoA -> FAD + Adipyl-CoA in the cytosol. dicarboxylate acyl-coa dehydrogenase (c6:0) (EC 1.3.99.-), no gene assigned.

Metabolism of xenobiotics by cytochrome P450
- NADP + 1,2-Dihydronaphthalene-1,2-diol -> NADPH + H+ + 1,2-Naphthalenediol in the cytosol. 1,2-Dihydronaphthalene-1,2-diol dehydrogenase (EC 1.3.1.20), no gene assigned.

colanic acid building blocks biosynthesis
- GDP-4-dehydro-D-rhamnose <-> GDP-4-keto-6-L-deoxygalactose in the cytosol. rxn04865 (EC 1.1.1.271), no gene assigned.

oxalate degradation II
- Oxalate + Formyl-CoA <-> Formate + Oxalyl-CoA in the cytosol. formyl-CoA:oxalate CoA-transferase (EC 2.8.3.16), no gene assigned.

long-chain fatty acid activation
- ATP + CoA + H+ + Myristic acid -> PPi + AMP + Myristoyl-CoA in the cytosol. fatty-acid--CoA ligase (tetradecanoate) (EC 6.2.1.3), no gene assigned.

N-Glycan biosynthesis
- GDP-mannose + Dolichyl phosphate <-> GDP + Dolichyl phosphate D-mannose in the cytosol. GDPmannose:dolichyl-phosphate O-beta-D-mannosyltransferase (EC 2.4.1.83), no gene assigned.

S-adenosyl-L-methionine cycle I
- S-Ribosylhomocysteine -> Homocysteine + 4-5-dihydroxy-2-3-pentanedione in the cytosol. S-(5-deoxy-D-ribos-5-yl)-L-homocysteine homocysteine-lyase (EC 4.4.1.21), no gene assigned.

Glycosphingolipid biosynthesis - ganglio series
- H2O + GM2 -> N-Acetyl-D-chondrosamine + GM3 in the cytosol. N-Acetyl-D-galactosaminyl-(N-acetylneuraminyl)-D-galactosyl-D- (EC 3.2.1.52), no gene assigned.

Penicillin and cephalosporin biosynthesis
- H2O + Penam -> H+ + Penicilloic acid in the cytosol. Penicillin hydrolase (EC 3.5.2.6), no gene assigned.

UREA CYCLE
- 2 ATP + NH3 + H2CO3 -> 2 ADP + Phosphate + H+ + Carbamoylphosphate in the cytosol. rxn07456 (EC 6.3.5.5), no gene assigned.

vancomycin resistance I
- H2O + Ala-Ala <-> 2 D-Alanine in the cytosol. D-Ala-D-Ala dipeptidase (EC 3.4.13.22, 3.4.17.14), no gene assigned.

Biosynthesis of unsaturated fatty acids
- NADPH + H+ + 3-Oxostearoyl-CoA -> NADP + 3-Hydroxystearoyl-CoA in the cytosol. rxn07573 (EC 1.1.1.-), no gene assigned.

Lipoic acid metabolism
- Octanoyl-ACP + Apoprotein -> H+ + ACP + Protein N6-(octanoyl)lysine in the cytosol. octanoyl-[acp]:protein N6-octanoyltransferase (EC 2.3.1.181), no gene assigned.
- 2 S-Adenosyl-L-methionine + 2 S + Protein N6-(octanoyl)lysine -> 2 L-Methionine + 2 5'-Deoxyadenosine + Protein N6-(lipoyl)lysine in the cytosol. protein N6-(octanoyl)lysine:sulfur sulfurtransferase (EC 2.8.1.8), no gene assigned.

Fluorobenzoate degradation
- H+ + 3-Fluoro-cis,cis-muconate <-> 4-Fluoromuconolactone in the cytosol. 4-fluoromuconolactone lyase (decyclizing) (EC 5.5.1.1), no gene assigned.

enterobacterial common antigen biosynthesis
- UDP-N-acetylglucosamine + Undecaprenylphosphate <-> UMP + Undecaprenyl diphospho N-acetyl-glucosamine in the cytosol. UDP-N-acetylglucosamine:undecaprenylphosphate N-acetylglucosamine -1-phosphate transferase (EC 2.7.8.33), no gene assigned.

superpathway of cytosolic glycolysis (plants), pyruvate dehydrogenase and TCA cycle
- NAD + CoA + 2-Oxoglutarate -> NADH + CO2 + Succinyl-CoA in the cytosol. 2-Oxogluterate dehydrogenase (EC 1.2.4.2, 1.8.1.4, 2.3.1.61), no gene assigned.

spermine and spermidine degradation I
- Acetyl-CoA + Spermidine -> CoA + H+ + N1-Acetylspermidine in the cytosol. Spermidine acetyltransferase (EC 2.3.1.57), no gene assigned.

superpathway of phospholipid biosynthesis I (bacteria)
- Glycerol-3-phosphate + strcoa -> CoA + 1-octadecanoyl-sn-glycerol 3-phosphate in the cytosol. stearoyl-glycerol-3-phosphate O-acyltransferase (EC 2.3.1.15), no gene assigned.

Retinol metabolism
- NADPH + H+ + Retinal -> NADP + Retinol in the cytosol. retinol: NADP+ oxidoreductase (EC 1.1.1.-, 1.1.1.300), no gene assigned.
- NADP + 9-cis-Retinol <-> NADPH + H+ + 9-cis-Retinal in the cytosol. rxn11894 (EC 1.1.1.-), no gene assigned.

sulfide oxidation III (persulfide dioxygenase)
- H2O + O2 + S-Sulfanylglutathione -> GSH + Sulfite in the cytosol. S-sulfanylglutathione:oxygen oxidoreductase (EC 1.13.11.18), no gene assigned.

Chloroalkane and chloroalkene degradation
- NAD + trans-3-Chloro-2-propene-1-ol <-> NADH + H+ + 3-Chloroallyl aldehyde in the cytosol. trans-3-Chloro-2-propene-1-ol:NAD+ oxidoreductase (EC 1.1.1.1), no gene assigned.
- NAD + cis-3-Chloro-2-propene-1-ol <-> NADH + H+ + cis-3-Chloroallyl aldehyde in the cytosol. cis-3-Chloro-2-propene-1-ol:NAD+ oxidoreductase (EC 1.1.1.1), no gene assigned.

ATP biosynthesis
- ADP [cytosol] + Phosphate [cytosol] + 4 H+ [extracellularC] -> H2O [cytosol] + ATP [cytosol] + 3 H+ [cytosol]. ATP synthase (four protons for one ATP) (periplasm) (EC 3.6.3.14, 7.1.2.2), no gene assigned.

L-leucine degradation I
- ADP + Phosphate + Isovaleryl-CoA -> ATP + CoA + Isovaleric acid in the cytosol. 4-Methyl-2-oxopentanoate:NAD+ oxidoreductase (EC 1.2.1.25), no gene assigned.